Tricarboxylic acid cycle in Vibrio furnissii

Class: Carbohydrate metabolism. Proteins placed by automatic annotation (unreviewed entries).

Sub-pathway: isocitrate from oxaloacetate
Step 1 of 2: citrate synthase (unknown stereospecificity) (EC 2.3.3.16); citrate (Si)-synthase (EC 2.3.3.1). Genes: gltA (AMR76_03990, A0A0Q2RTD2)
  oxaloacetate + acetyl-CoA + H2O = citrate + CoA + H(+) [RHEA:16845]
Step 1 of 2: citrate synthase (unknown stereospecificity) (EC 2.3.3.16); citrate (Si)-synthase (EC 2.3.3.1); 2-methylcitrate synthase (EC 2.3.3.5). Genes: AMR76_18825 (A0A0Q2SAC0)
  oxaloacetate + acetyl-CoA + H2O = citrate + CoA + H(+) [RHEA:16845]
  propanoyl-CoA + oxaloacetate + H2O = (2S,3S)-2-methylcitrate + CoA + H(+) [RHEA:23780]
Step 2 of 2: aconitate hydratase (EC 4.2.1.3); 2-methylisocitrate dehydratase (EC 4.2.1.99). Genes: AMR76_15485 (A0A0Q2UWZ3)
  citrate = D-threo-isocitrate [RHEA:10336]
  (2S,3R)-3-hydroxybutane-1,2,3-tricarboxylate = 2-methyl-cis-aconitate + H2O [RHEA:17941]

Sub-pathway: succinate from succinyl-CoA (ligase route)
Step 1 of 1: succinate--CoA ligase (ADP-forming) (EC 6.2.1.5); succinate--CoA ligase (GDP-forming) (EC 6.2.1.4). Genes: sucC (AMR76_03955, A0A0Q2N675), sucD (AMR76_03950, A0A0Q2RTC4)
  succinate + ATP + CoA = succinyl-CoA + ADP + phosphate [RHEA:17661]
  GTP + succinate + CoA = succinyl-CoA + GDP + phosphate [RHEA:22120]

Sub-pathway: fumarate from succinate (eukaryal route)
Step 1 of 1: succinate dehydrogenase (EC 1.3.5.1). Genes: sdhA (AMR76_03975, A0A0Q2SI70)
  a quinone + succinate = fumarate + a quinol [RHEA:40523]

Sub-pathway: (S)-malate from fumarate
Step 1 of 1: fumarate hydratase (EC 4.2.1.2). Genes: aspA (AMR76_12095, A0A0Q2MD89)
  (S)-malate = fumarate + H2O [RHEA:12460]

Not placed at a step:
Other members. Genes: sdhD (AMR76_03980, A0A0Q2Y3R9)
